AGORA2 Dorea formicigenerans ERR2221257: Alanine and aspartate metabolism
Organism: Dorea formicigenerans ERR2221257
7 reactions and 8 genes.

1. Alanine glyoxylate aminotransferase (irreversible) (AGTi), EC 2.6.1.44
   L-alanine + glyoxylate -> Glycine + Pyruvate  (cytosol)
   Genes: ERR2221257.contigs.RAST.CDS.699 and ERR2221257.contigs.RAST.CDS.699

2. Alanine Racemase (ALAR), EC 5.1.1.1
   L-alanine <-> D-alanine  (cytosol)
   Genes: ERR2221257.contigs.RAST.CDS.2829

3. D-alanine--D-alanine ligase (EC 6.3.2.4) (ALAALA)
   2 D-alanine + ATP -> ADP + D-Alanyl-D-alanine + H+ + phosphate  (cytosol)

4. Argininosuccinate Synthase (ARGSS), EC 6.3.4.5
   L-aspartate + ATP + L-citrulline -> AMP + N(omega)-(L-Arginino)succinate + H+ + Diphosphate  (cytosol)
   Genes: ERR2221257.contigs.RAST.CDS.633

5. Argininosuccinate Lyase (ARGSL), EC 4.3.2.1
   N(omega)-(L-Arginino)succinate <-> L-arginine + Fumarate  (cytosol)
   Genes: ERR2221257.contigs.RAST.CDS.2994 or ERR2221257.contigs.RAST.CDS.2584

6. asparagine synthetase (ASNS2), EC 6.3.1.1
   L-aspartate + ATP + Ammonium -> AMP + L-asparagine + H+ + Diphosphate  (cytosol)
   Genes: ERR2221257.contigs.RAST.CDS.1577

7. Aspartate Transaminase (ASPTA), EC 2.6.1.1
   2-Oxoglutarate + L-aspartate <-> L-glutamate + Oxaloacetate  (cytosol)
   Genes: ERR2221257.contigs.RAST.CDS.2208 or ERR2221257.contigs.RAST.CDS.2412